Organism: Vibrio maritimus. Proteins placed by automatic annotation (unreviewed entries).

Sub-pathway: L-leucine from 3-methyl-2-oxobutanoate
Step 1 of 4: 2-isopropylmalate synthase (EC 2.3.3.13). Genes: leuA (JCM19240_6155, A0A090T0K2)
  3-methyl-2-oxobutanoate + acetyl-CoA + H2O = (2S)-2-isopropylmalate + CoA + H(+) [RHEA:21524]
Step 2 of 4: 3-isopropylmalate dehydratase (EC 4.2.1.33). Genes: JCM19235_911 (A0A090RVV0), leuD (JCM19235_910, A0A090RZ93), leuD (JCM19240_6152, A0A090SY59), leuC (JCM19240_6153, A0A090SYF6)
  (2R,3S)-3-isopropylmalate = (2S)-2-isopropylmalate [RHEA:32287]
Step 3 of 4: 3-isopropylmalate dehydrogenase (EC 1.1.1.85). Genes: JCM19235_912 (A0A090RWC3), JCM19240_6154 (A0A090TN96)
  (2R,3S)-3-isopropylmalate + NAD(+) = 4-methyl-2-oxopentanoate + CO2 + NADH [RHEA:32271]
Step 4 of 4: branched-chain-amino-acid transaminase (EC 2.6.1.42). Genes: ilvE (JCM19240_1386, A0A090TBY5)
  L-leucine + 2-oxoglutarate = 4-methyl-2-oxopentanoate + L-glutamate [RHEA:18321]
  L-valine + 2-oxoglutarate = 3-methyl-2-oxobutanoate + L-glutamate [RHEA:24813]
  L-isoleucine + 2-oxoglutarate = (S)-3-methyl-2-oxopentanoate + L-glutamate [RHEA:24801]

Pathway: L-leucine biosynthesis (amino-acid biosynthesis) in Vibrio maritimus.
